Phospholipid metabolism in Sitophilus oryzae

Class: Lipid metabolism. Proteins placed by automatic annotation (unreviewed entries).

Other members. Genes: LOC115876195 (A0A6J2XA97), LOC115877824 (A0A6J2XFF6)
